Thiamine diphosphate biosynthesis in Microbacterium ginsengiterrae

Class: Cofactor biosynthesis. Proteins placed by automatic annotation (unreviewed entries).

Sub-pathway: thiamine diphosphate from thiamine phosphate
Step 1 of 1: thiamine-phosphate kinase (EC 2.7.4.16). Genes: thiL (HD600_002511, A0A7W9FE58)
  thiamine phosphate + ATP = thiamine diphosphate + ADP [RHEA:15913]
